Pyridoxine 5'-phosphate biosynthesis in Streptomyces fagopyri

Class: Cofactor biosynthesis. Proteins placed by automatic annotation (unreviewed entries).

Sub-pathway: pyridoxine 5'-phosphate from D-erythrose 4-phosphate
Step 3 of 5: phosphoserine transaminase (EC 2.6.1.52). Genes: serC (GFH48_22775, A0A5Q0LFT7)
  O-phospho-L-serine + 2-oxoglutarate = 3-phosphooxypyruvate + L-glutamate [RHEA:14329]
  4-(phosphooxy)-L-threonine + 2-oxoglutarate = (R)-3-hydroxy-2-oxo-4-phosphooxybutanoate + L-glutamate [RHEA:16573]
